Organism: Ruficoccus amylovorans. Proteins placed by automatic annotation (unreviewed entries).

Sub-pathway: L-serine from 3-phospho-D-glycerate
Step 1 of 3: phosphoglycerate dehydrogenase (EC 1.1.1.95); 2-oxoglutarate reductase (EC 1.1.1.399). Genes: H5P28_03270 (A0A842HCK1)
  (2R)-3-phosphoglycerate + NAD(+) = 3-phosphooxypyruvate + NADH + H(+) [RHEA:12641]
  (R)-2-hydroxyglutarate + NAD(+) = 2-oxoglutarate + NADH + H(+) [RHEA:49612]

Pathway: L-serine biosynthesis (amino-acid biosynthesis) in Ruficoccus amylovorans.
